Galactose metabolism - Rodentibacter pneumotropicus
KEGG pathway rpne00052
Organism: Rodentibacter pneumotropicus (Prokaryotes > Bacteria > other Gammaproteobacteria > Rodentibacter)
Genes are placed on KEGG's reference pathway by orthology. The organism may not use every step.
Class: Metabolism > Carbohydrate metabolism

## UDP-Gal biosynthesis, Gal => UDP-Gal (module M00554, complete in this genome)
1) alpha-D-Galactose => alpha-D-Galactose 1-phosphate. ATP + alpha-D-Galactose <=> ADP + alpha-D-Galactose 1-phosphate (R01092, EC 2.7.1.6). Catalysed by galactokinase: galK_1 (NCTC8284_01406).
2) alpha-D-Galactose 1-phosphate <=> UDP-alpha-D-galactose. UDP-glucose + alpha-D-Galactose 1-phosphate <=> D-Glucose 1-phosphate + UDP-alpha-D-galactose (R00955, EC 2.7.7.12). Catalysed by UDPglucose--hexose-1-phosphate uridylyltransferase: galT (NCTC8284_01405).

## Further reactions
* UDP-alpha-D-galactose <=> UDP-glucose. UDP-glucose <=> UDP-alpha-D-galactose (R00291, EC 5.1.3.2). Catalysed by UDP-glucose 4-epimerase: galE_1 (NCTC8284_01085).
* D-Tagatose 6-phosphate <=> D-Tagatose 1,6-bisphosphate. D-Tagatose 6-phosphate + ATP <=> D-Tagatose 1,6-bisphosphate + ADP (R03236, EC 2.7.1.11). Catalysed by 6-phosphofructokinase 1: pfkA (NCTC8284_01053).
* D-Tagatose 6-phosphate <=> D-Tagatose 1,6-bisphosphate. CTP + D-Tagatose 6-phosphate <=> CDP + D-Tagatose 1,6-bisphosphate (R03237, EC 2.7.1.11). Catalysed by 6-phosphofructokinase 1: pfkA.
* D-Tagatose 6-phosphate <=> D-Tagatose 1,6-bisphosphate. UTP + D-Tagatose 6-phosphate <=> UDP + D-Tagatose 1,6-bisphosphate (R03238, EC 2.7.1.11). Catalysed by 6-phosphofructokinase 1: pfkA.
* D-Tagatose 6-phosphate <=> D-Tagatose 1,6-bisphosphate. ITP + D-Tagatose 6-phosphate <=> IDP + D-Tagatose 1,6-bisphosphate (R03239, EC 2.7.1.11). Catalysed by 6-phosphofructokinase 1: pfkA.
* Lactose => alpha-D-Glucose + D-Galactose. Lactose + H2O <=> alpha-D-Glucose + D-Galactose (R01678, EC 3.2.1.23). Catalysed by beta-galactosidase: lacZ_1 (NCTC8284_02885).
* Galactan => D-Galactose. Galactan + H2O <=> D-Galactose + Galactan (R01105, EC 3.2.1.23). Catalysed by beta-galactosidase: lacZ_1.
* D-Glucose 1-phosphate <=> UDP-glucose. UTP + D-Glucose 1-phosphate <=> Diphosphate + UDP-glucose (R00289, EC 2.7.7.9). Catalysed by UTP--glucose-1-phosphate uridylyltransferase: galU (NCTC8284_03903).

## Compounds on the reference map, across all species
UDP-glucose; D-Glucose; UDP-alpha-D-galactose; D-Fructose 6-phosphate; Sucrose; D-Fructose; D-Glucose 1-phosphate; Glycerone phosphate; Glycerol; D-Glyceraldehyde 3-phosphate; D-Galactose; myo-Inositol; D-Mannose; Lactose; alpha-D-Glucose; alpha-D-Galactose 1-phosphate; Raffinose; D-Glyceraldehyde; alpha-D-Glucose 6-phosphate; D-Sorbitol; D-Tagatose; D-Galactonate; alpha-D-Galactose; D-Tagatose 6-phosphate; D-Galactose 6-phosphate; N-Acetyl-D-galactosamine; 2-Dehydro-3-deoxy-D-galactonate; alpha-D-Galactosyl-(1->3)-1D-myo-inositol; 2-Dehydro-3-deoxy-6-phospho-D-galactonate; Stachyose; Galactitol; D-Galactosamine; D-Galactono-1,5-lactone; D-Galactono-1,4-lactone; UDP-alpha-D-galactofuranose; D-Tagatose 1,6-bisphosphate; Lactose 6'-phosphate; Melibiitol; Epimelibiose; 3-beta-D-Galactosyl-sn-glycerol; Melibiose; D-Gal alpha 1->6D-Gal alpha 1->6D-Glucose; Galactan; Galactitol 1-phosphate; N-Acetyl-D-galactosamine 6-phosphate; D-Galactosamine 6-phosphate

## Modules complete in this genome
* UDP-Gal biosynthesis, Gal => UDP-Gal (M00554)

## Related pathways
* Glycolysis / Gluconeogenesis; Pentose phosphate pathway; Pentose and glucuronate interconversions; Fructose and mannose metabolism; Amino sugar and nucleotide sugar metabolism
